Phosphatidylcholine biosynthesis in Laetiporus sulphureus 93-53

Class: Phospholipid metabolism. Proteins placed by automatic annotation (unreviewed entries).

Member: phosphatidylethanolamine N-methyltransferase (EC 2.1.1.17). Genes: LAESUDRAFT_732419 (A0A165B5A8)
  a 1,2-diacyl-sn-glycero-3-phosphoethanolamine + S-adenosyl-L-methionine = a 1,2-diacyl-sn-glycero-3-phospho-N-methylethanolamine + S-adenosyl-L-homocysteine + H(+) [RHEA:11164]
Member: phosphatidyl-N-methylethanolamine N-methyltransferase (EC 2.1.1.71). Genes: LAESUDRAFT_688153 (A0A165B6U0)
  a 1,2-diacyl-sn-glycero-3-phospho-N-methylethanolamine + S-adenosyl-L-methionine = a 1,2-diacyl-sn-glycero-3-phospho-N,N-dimethylethanolamine + S-adenosyl-L-homocysteine + H(+) [RHEA:32735]
  a 1,2-diacyl-sn-glycero-3-phospho-N,N-dimethylethanolamine + S-adenosyl-L-methionine = a 1,2-diacyl-sn-glycero-3-phosphocholine + S-adenosyl-L-homocysteine + H(+) [RHEA:32739]
Other members. Genes: LAESUDRAFT_728037 (A0A165DCA2), LAESUDRAFT_11212 (A0A165I706)
